anthocyanidin sophoroside metabolism

Organism: Citrullus lanatus subsp. vulgaris cv. Charleston Gray
Source: WatermelonCyc enzyme list, placed on PMN pathways by enzyme name (computationally predicted pathway/genome database)

Identifier: PWY-5286
Pathway class: Anthocyanin Biosynthesis; Metabolic Clusters
Linked pathways: delphinidin-3-O-β-D-glucoside -> anthocyanin biosynthesis (delphinidin 3-O-glucoside)
Expected taxonomic range: Magnoliopsida
Expected taxonomic range: Magnoliopsida
References: PMID 11557083, 15577190, 1367882, 7763602, 16045946, 7492373, 8722091, 12031427, 15842621, 11308352, 10227139, 11515552, 11421075, 14581624

Summary (from the reference record of this pathway):
General background: Diverse structures of anthocyanins significantly contribute to flower color, an important floricultural trait in ornamental plants. The 3-O-glucosylated anthocyanins represent the first stable molecules which are further decorated through glycosylation, acylation and methylation involved in fine adjustment and color variation and stabilization. Antocyanidins often occur as sophoroside, i.e. a diglucoside that consists of glucose attached to the 2''-O-position of the 3-O-glucose moiety of anthocyanidins. Such sophoroside, frequently acylated and methylated, are widely found in such plant families as Lamiacea [PMID 11557083], Convolvulaceae [PMID 15577190] [PMID 1367882] [PMID 7763602] [PMID 7492373] [PMID 16045946] and Ranunculacea [PMID 8722091] [PMID 12031427]. The anthocyanidin that confers the bright blue color to Ipomoea nil (a member of the Convolvulacea) is a sophoroside that forms a complex with several caffeoyl residues, known as Heavenly Blue Antocyanin (HBA). Reddish-brown flowers of dusky mutants of Ipomoea nil contain Wedding Bells Anthocyanin (WBA) representing the most favorite flower hue for Japanese floriculturists [PMID 15842621]. Anthocyanidin sophoroside and their derivatives have been demonstrated to exhibit a strong inhibition of maltase when subjected to an α-glucosidase (AGH) inhibitory assay. Acylation of the anthocyanidin sophoroside increased the inhibitory action substantially [PMID 11308352]. Acylation as a promoting agent has also been shown for the antimutagenicity effect against Salmonella typhimurium TA 98 caused by anthocyanidin sophoroside [PMID 10227139] [PMID 11515552]. Although anthocyanidin sophoroside and derivatives are induced by UV-B (290-320 nm) and act as protectants UV-A irradiation (320-400 nm) produces a down regulation of those anthocyanins implying complex interactions between UVA and UVB responses that remain to be addressed [PMID 11421075]. About the pathway: The crucial step in the formation of anthocyanidin sophoroside as precursors for HBA and WBA in Ipomoea is catalyzed by the anthocyanidin 3-O-glucoside 2-O''-glucosyltransferase (3GGT). The enzyme adds glucose to anthocyanidin 3-glucosides at the 2''-O-position of the glucose moiety forming the corresponding sophorosides. Although the enzyme accepts all three major anthocyanidin 3-O-glucoside, anthocyanidin 3,5-diglucoside are not suitable substrates for the 3GGT [PMID 15842621]. The reddish-brown hue of the flowers (WBA) in mutants of Ipomoea is based on pelargonidin- based anthocyanins whereas the blue flower color (HBA) in this plant has been synthesized from cyanidin-based anthocyanins. It has been found that all the mutants are deficient in a gene that encodes flavonoid 3'-hydroxylase (compare leucopelargonidin and leucocyanidin biosynthesis), involved in the earlier steps towards the biosynthesis of anthocyanins [PMID 14581624].

Reaction steps:
1. UDP-α-D-glucose + cyanidin-3-O-β-D-glucoside => cyanidin 3-O-sophoroside + UDP (EC 2.4.1; RXN-8176)
   enzyme: anthocyanidin 3-O-glucoside 2''-O-glucosyltransferase, encoded by CLCG00G001810, CLCG00G001820
2. UDP-α-D-glucose + pelargonidin-3-O-β-D-glucoside => pelargonidin 3-O-sophoroside + UDP + H+ (EC 2.4.1.-; RXN-8177)
   enzyme: anthocyanidin 3-O-glucoside 2''-O-glucosyltransferase, encoded by CLCG00G001810, CLCG00G001820
3. UDP-α-D-glucose + delphinidin-3-O-β-D-glucoside => delphinidin 3-O-sophoroside + UDP (EC 2.4.1.-; RXN-8178)
   enzyme: anthocyanidin 3-O-glucoside 2''-O-glucosyltransferase, encoded by CLCG00G001810, CLCG00G001820

Genes (2): CLCG00G001810, CLCG00G001820
